N(7)-methylguanine-tRNA biosynthesis in Pelomicrobium methylotrophicum

Class: tRNA modification. Proteins placed by automatic annotation (unreviewed entries).

Member: tRNA (guanine(46)-N(7))-methyltransferase (EC 2.1.1.33). Genes: trmB (FR698_04420, A0A5C7F0H0)
  guanosine(46) in tRNA + S-adenosyl-L-methionine = N(7)-methylguanosine(46) in tRNA + S-adenosyl-L-homocysteine [RHEA:42708]
